Thymidylate biosynthesis in Rubripirellula lacrimiformis K22.7

Genome GCF_007741535.1 (Planctomycetota); 3 of 7 orthologous groups present.

- Dcd, dCTP deaminase (COG0717; EC 3.5.4.13): K227x_RS14105 (WP_145170380.1, 192 aa)
- ThyA, Thymidylate synthase (COG0207; EC 2.1.1.45): K227x_RS05900 (WP_145168672.1, 264 aa)
- Tmk, Thymidylate kinase (COG0125; EC 2.7.4.9): K227x_RS20560 (WP_145172479.1, 208 aa)
Not found in this genome: NrdD (COG1328), Dut (COG0756), Dut2 (COG4508), ThyX (COG1351)
